A KEGG organism pathway
Organism: Niabella soli (Prokaryotes > Bacteria > Bacteroidota > Niabella)
Derived from the reference map by orthology, which does not show that the pathway is active here.

[Genes]
- NIASO_17260: transcription-repair coupling factor [K03723; EC 5.6.2.4]
- NIASO_00720: excinuclease ABC subunit A [K03701]
- NIASO_11455: excinuclease ABC subunit A [K03701]
- NIASO_14740: excinuclease ABC subunit B [K03702]
- NIASO_19340: excinuclease ABC subunit C [K03703]
- NIASO_13090: DNA helicase UvrD [K03657; EC 5.6.2.4]
- NIASO_18010: ATP-dependent DNA helicase [K03657; EC 5.6.2.4]
- NIASO_14750: DNA polymerase I [K02335; EC 2.7.7.7]
- NIASO_13960: DNA ligase [K01972; EC 6.5.1.2]

The pathway described above: Nucleotide excision repair - Niabella soli
KEGG pathway nso03420
Class: Genetic Information Processing > Replication and repair
